# Bacterial invasion of epithelial cells - Lucilia sericata (common green bottle fly)
KEGG pathway lsq05100
Organism: Lucilia sericata (common green bottle fly) (Eukaryotes > Animals > Insects > Diptera)
Genes are placed on KEGG's reference pathway by orthology. The organism may not use every step.
Class: Human Diseases > Infectious disease: bacterial

Interactions and regulation (reference wiring, genes placed by orthology):
arm is linked to alpha-Cat (relation type not given).
Src64B activates 119607619 [CTTN]/119613865 [CTTN] and Fak.
119607619 [CTTN]/119613865 [CTTN] activates shi.
mys/119601020 [ITGB1]/119601024 [ITGB1] activates Ilk.
Ilk phosphorylates Pax.
Pax activates 119599624 [ACTB_G1] group (119599624 [ACTB_G1], 119605489 [ACTB_G1], 119610790 [ACTB_G1], 119613094 [ACTB_G1], 119614791 [ACTB_G1]).
Pi3K21B/Pi3K92E activates Cdc42.
Cdc42 activates WASp.
WASp activates Arp2 group (Arp2, Arp3, Arpc5, Arpc4, Arpc3A, Arpc1, Arpc2).
Arp2 group activates 119599624 [ACTB_G1] group.
Crk activates mbc.
mbc activates Mtl group (Mtl, Rac2, Rac1, 119613646 [RAC1], 119613650 [RAC1], 119613652 [RAC1]).
Ced-12 activates mbc.
Rho1 activates 119599624 [ACTB_G1] group.
Vinc activates 119599624 [ACTB_G1] group.

Genes:
arm (119609279): armadillo segment polarity protein isoform X1 [K02105]
alpha-Cat (119605613): catenin alpha isoform X1 [K05691]
Pi3K21B (119611134): phosphatidylinositol 3-kinase regulatory subunit gamma [K02649]
Pi3K92E (119605915): phosphatidylinositol 4,5-bisphosphate 3-kinase catalytic subunit beta isoform [K00922; EC 2.7.1.153]
Crk (119601879): adapter molecule Crk [K04438]
mbc (119601664): dedicator of cytokinesis protein 1 isoform X1 [K13708]
Cdc42 (119601409): cdc42 homolog [K04393]
Mtl (119603299): ras-related C3 botulinum toxin substrate 1 isoform X1 [K04392]
Rac2 (119605446): ras-related protein Rac2 [K04392]
Rac1 (119608259): ras-related protein Rac1 [K04392]
119613646: ras-like GTP-binding protein RhoL [K04392]
119613650: ras-like GTP-binding protein RhoL [K04392]
119613652: LOW QUALITY PROTEIN: ras-like GTP-binding protein RhoL [K04392]
WASp (119609011): neural Wiskott-Aldrich syndrome protein isoform X1 [K23612]
Arp2 (119611729): actin-related protein 2 isoform X1 [K17260]
Arp3 (119607548): actin-related protein 3 [K18584]
Arpc1 (119603860): actin-related protein 2/3 complex subunit 1A-B [K05757]
Arpc2 (119603991): actin-related protein 2/3 complex subunit 2 [K05758]
Arpc3A (119613713): actin-related protein 2/3 complex subunit 3 [K05756]
Arpc4 (119610659): actin-related protein 2/3 complex subunit 4 [K05755]
Arpc5 (119613883): actin-related protein 2/3 complex subunit 5-C [K05754]
119599624: actin-57B [K05692]
119605489: actin-5C [K05692]
119610790: actin-87E [K05692]
119613094: actin-5, muscle-specific [K05692]
119614791: LOW QUALITY PROTEIN: actin, indirect flight muscle-like [K05692]
Septin1 (119615097): septin-1 [K16942]
119609881: septin-2-like [K16939]
119614079: septin-2 [K16939]
Cbl (119608321): E3 ubiquitin-protein ligase CBL-B-B [K04707; EC 2.3.2.27]
Shc (119610713): SHC-transforming protein 2 [K06279]
shi (119601857): dynamin isoform X1 [K01528; EC 3.6.5.5]
Chc (119601064): clathrin heavy chain [K04646]
119607619: LOW QUALITY PROTEIN: src substrate cortactin-like [K06106]
119613865: src substrate cortactin-like [K06106]
Src64B (119603207): tyrosine-protein kinase Src64B [K05704; EC 2.7.10.2]
Fak (119600660): focal adhesion kinase 1 isoform X1 [K05725; EC 2.7.10.2]
Pax (119602185): paxillin isoform X1 [K05760]
mys (119601011): integrin beta-PS isoform X1 [K05719]
119601020: integrin beta-PS-like [K05719]
119601024: integrin beta-PS-like isoform X1 [K05719]
Ilk (119613940): integrin-linked protein kinase homolog pat-4 [K06272; EC 2.7.11.1]
PolZ2 (119606964): mitotic spindle assembly checkpoint protein MAD2B [K13728]
Ced-12 (119602457): engulfment and cell motility protein 1 [K12366]
Rho1 (119609855): LOW QUALITY PROTEIN: ras-like GTP-binding protein Rho1 [K04513]
Vinc (119601393): vinculin [K05700]
